# Protein biosynthesis > organelle translation machineries > plastidial ribosome > small subunit proteome > psRPS5 component

Organism: Chondrus crispus
Source: MapMan bin assignment (Mercator4 X4, Ensembl Plants 39)

Genes assigned to this bin (1):
- rps5 (30S ribosomal protein S5)

Identifier: 17.6.2.2.5
Parent bin: Protein biosynthesis > organelle translation machineries > plastidial ribosome > small subunit proteome
